# Ufsp2
Organism: Rattus norvegicus (translated from human by orthology)
Identifier: Q5XIB4
Protein name: Ufm1-specific protease 2

Regulation collected from pathway and interaction resources:
A0A0G2JSI8 regulates transcription of Ufsp2 [HTRIdb; PMID 20610535]
A6HC66 regulates transcription of Ufsp2 [HTRIdb; PMID 19828020]
Foxp3 regulates transcription of Ufsp2 [HTRIdb; PMID 20554955]